Organism: Rattus norvegicus (translated from human by orthology)
Evidence: text mining, prediction, high-throughput screens or automatic expansion of pathway diagrams; not curated as such by hand

Text-mined or predicted regulation:
Esr1 induces transcription of [this gene product] [GEREDB; PMID 11280747]
Esr2 induces transcription of [this gene product] [GEREDB; PMID 11280747]
Pgr induces transcription of [this gene product] [GEREDB; PMID 11280747]
Prrx1 (Paired mesoderm homeobox protein 1) induces transcription of [this gene product] [ExTRI; PMID 9275063]
Transcription factors without a cited paper, each regulates transcription of [this gene product]: A0A8I5ZMQ8, Gata3, Hnf4a [PAZAR, DoRothEA confidence D]; Foxa1 [ARACNe-GTEx, PAZAR, DoRothEA confidence D]; Foxp1 [ReMap, DoRothEA confidence D]

Target: Acp3
Identifier: P20646
Protein name: Prostatic acid phosphatase